# Phenylalanine, tyrosine and tryptophan biosynthesis - Serratia marcescens WW4
KEGG pathway smw00400
Organism: Serratia marcescens WW4 (Prokaryotes > Bacteria > Enterobacteria > Serratia)
Genes are placed on KEGG's reference pathway by orthology. The organism may not use every step.
Class: Metabolism > Amino acid metabolism

## Shikimate pathway, phosphoenolpyruvate + erythrose-4P => chorismate (module M00022, complete in this genome)
Step 1: Phosphoenolpyruvate + D-Erythrose 4-phosphate => 2-Dehydro-3-deoxy-D-arabino-heptonate 7-phosphate. Phosphoenolpyruvate + D-Erythrose 4-phosphate + H2O <=> 2-Dehydro-3-deoxy-D-arabino-heptonate 7-phosphate + Orthophosphate (R01826, EC 2.5.1.54). Catalysed by 3-deoxy-7-phosphoheptulonate synthase: aroF (SMWW4_v1c08440), aroG (SMWW4_v1c12510), aroH (SMWW4_v1c22010).
Step 2: 2-Dehydro-3-deoxy-D-arabino-heptonate 7-phosphate => 3-Dehydroquinate. 2-Dehydro-3-deoxy-D-arabino-heptonate 7-phosphate <=> 3-Dehydroquinate + Orthophosphate (R03083, EC 4.2.3.4). Catalysed by 3-dehydroquinate synthase: aroB (SMWW4_v1c45580).
Step 3: 3-Dehydroquinate <=> 3-Dehydroshikimate. 3-Dehydroquinate <=> 3-Dehydroshikimate + H2O (R03084, EC 4.2.1.10). Catalysed by 3-dehydroquinate dehydratase II: SMWW4_v1c43780.
Step 4: 3-Dehydroshikimate <=> Shikimate. Shikimate + NADP+ <=> 3-Dehydroshikimate + NADPH + H+ (R02413, EC 1.1.1.25). Catalysed by shikimate dehydrogenase: aroE (SMWW4_v1c44690).
Step 5: Shikimate => Shikimate 3-phosphate. ATP + Shikimate <=> ADP + Shikimate 3-phosphate (R02412, EC 2.7.1.71). Catalysed by shikimate kinase: aroL (SMWW4_v1c09740), aroK (SMWW4_v1c45590).
Step 6: Shikimate 3-phosphate <=> 5-O-(1-Carboxyvinyl)-3-phosphoshikimate. Phosphoenolpyruvate + Shikimate 3-phosphate <=> Orthophosphate + 5-O-(1-Carboxyvinyl)-3-phosphoshikimate (R03460, EC 2.5.1.19). Catalysed by 3-phosphoshikimate 1-carboxyvinyltransferase: aroA (SMWW4_v1c16900).
Step 7: 5-O-(1-Carboxyvinyl)-3-phosphoshikimate => Chorismate. 5-O-(1-Carboxyvinyl)-3-phosphoshikimate <=> Chorismate + Orthophosphate (R01714, EC 4.2.3.5). Catalysed by chorismate synthase: aroC (SMWW4_v1c34810).

## Tryptophan biosynthesis, chorismate => tryptophan (module M00023, complete in this genome)
Step 1: Chorismate => Anthranilate. Chorismate + Ammonia <=> Anthranilate + Pyruvate + H2O (R00985, EC 4.1.3.27). Catalysed by anthranilate synthase component I: trpE (SMWW4_v1c26770); anthranilate synthase component II: trpG (SMWW4_v1c26780). Alternatively: Chorismate + L-Glutamine <=> Anthranilate + Pyruvate + L-Glutamate (R00986, EC 4.1.3.27). Catalysed by anthranilate synthase component I: trpE; anthranilate synthase component II: trpG.
Step 2: Anthranilate <=> N-(5-Phospho-D-ribosyl)anthranilate. N-(5-Phospho-D-ribosyl)anthranilate + Diphosphate <=> Anthranilate + 5-Phospho-alpha-D-ribose 1-diphosphate (R01073, EC 2.4.2.18). Catalysed by anthranilate phosphoribosyltransferase: trpD (SMWW4_v1c26790).
Step 3: N-(5-Phospho-D-ribosyl)anthranilate <=> 1-(2-Carboxyphenylamino)-1-deoxy-D-ribulose 5-phosphate (R03509, EC 5.3.1.24). Catalysed by indole-3-glycerol phosphate synthase / phosphoribosylanthranilate isomerase: trpC (SMWW4_v1c26800).
Step 4: 1-(2-Carboxyphenylamino)-1-deoxy-D-ribulose 5-phosphate <=> Indoleglycerol phosphate. 1-(2-Carboxyphenylamino)-1-deoxy-D-ribulose 5-phosphate <=> Indoleglycerol phosphate + CO2 + H2O (R03508, EC 4.1.1.48). Catalysed by indole-3-glycerol phosphate synthase / phosphoribosylanthranilate isomerase: trpC.
Step 5: Indoleglycerol phosphate <=> L-Tryptophan. L-Serine + Indoleglycerol phosphate <=> L-Tryptophan + D-Glyceraldehyde 3-phosphate + H2O (R02722, EC 4.2.1.20). Catalysed by tryptophan synthase alpha chain: trpA (SMWW4_v1c26820); tryptophan synthase beta chain: trpB (SMWW4_v1c26810).

## Phenylalanine biosynthesis, chorismate => phenylpyruvate => phenylalanine (module M00024, complete in this genome)
Step 1: Chorismate <=> Prephenate (R01715, EC 5.4.99.5). Catalysed by chorismate mutase: SMWW4_v1c20930; chorismate mutase / prephenate dehydratase: pheA (SMWW4_v1c08460); chorismate mutase / prephenate dehydrogenase: tyrA (SMWW4_v1c08450).
Step 2: Prephenate => Phenylpyruvate. Prephenate <=> Phenylpyruvate + H2O + CO2 (R01373, EC 4.2.1.51, 4.2.1.91). Catalysed by cyclohexadienyl dehydratase: SMWW4_v1c44160; chorismate mutase / prephenate dehydratase: pheA.
Step 3: Phenylpyruvate <=> L-Phenylalanine. L-Phenylalanine + 2-Oxoglutarate <=> Phenylpyruvate + L-Glutamate (R00694, EC 2.6.1.1, 2.6.1.57, 2.6.1.9). Catalysed by aspartate aminotransferase: aspC (SMWW4_v1c17120); histidinol-phosphate aminotransferase: hisC (SMWW4_v1c15970); aromatic-amino-acid transaminase: SMWW4_v1c31080, tyrB (SMWW4_v1c44140).

## Tyrosine biosynthesis, chorismate => HPP => tyrosine (module M00025, complete in this genome)
Step 1: Chorismate <=> Prephenate. Reaction R01715 (SMWW4_v1c20930, pheA, tyrA), as in step 1 of module M00024.
Step 2: Prephenate <=> 3-(4-Hydroxyphenyl)pyruvate. Prephenate + NAD+ <=> 3-(4-Hydroxyphenyl)pyruvate + CO2 + NADH + H+ (R01728, EC 1.3.1.12). Catalysed by chorismate mutase / prephenate dehydrogenase: tyrA.
Step 3: 3-(4-Hydroxyphenyl)pyruvate <=> L-Tyrosine. L-Tyrosine + 2-Oxoglutarate <=> 3-(4-Hydroxyphenyl)pyruvate + L-Glutamate (R00734, EC 2.6.1.1, 2.6.1.57, 2.6.1.9). Catalysed by aspartate aminotransferase: aspC; histidinol-phosphate aminotransferase: hisC; aromatic-amino-acid transaminase: SMWW4_v1c31080, tyrB.

## Further reactions
* Prephenate => L-Arogenate. Oxaloacetate + L-Arogenate <=> L-Aspartate + Prephenate (R01731, EC 2.6.1.57). Catalysed by aromatic-amino-acid transaminase: SMWW4_v1c31080, tyrB.
* L-Arogenate => L-Phenylalanine. L-Arogenate <=> L-Phenylalanine + H2O + CO2 (R00691, EC 4.2.1.51, 4.2.1.91). Catalysed by cyclohexadienyl dehydratase: SMWW4_v1c44160; chorismate mutase / prephenate dehydratase: pheA.
* Indoleglycerol phosphate <=> Indole. Indoleglycerol phosphate <=> Indole + D-Glyceraldehyde 3-phosphate (R02340, EC 4.2.1.20). Catalysed by tryptophan synthase alpha chain: trpA; tryptophan synthase beta chain: trpB.
* Indole => L-Tryptophan. L-Serine + Indole <=> L-Tryptophan + H2O (R00674, EC 4.2.1.20). Catalysed by tryptophan synthase alpha chain: trpA; tryptophan synthase beta chain: trpB.

## Modules complete in this genome
* Shikimate pathway, phosphoenolpyruvate + erythrose-4P => chorismate (M00022)
* Tryptophan biosynthesis, chorismate => tryptophan (M00023)
* Phenylalanine biosynthesis, chorismate => phenylpyruvate => phenylalanine (M00024)
* Tyrosine biosynthesis, chorismate => HPP => tyrosine (M00025)
